EMBL GEMs Paraglaciecola psychrophila 170: Lysine metabolism
Organism: Paraglaciecola psychrophila 170
6 reactions and 4 genes.
The model file names no subsystems; reactions are grouped by the subsystem or pathway that their identifiers have in BiGG, VMH, KEGG or MetaCyc, so a group may be only a fragment of its pathway.

reaction | equation | compartment | EC | gene rule | PMID
LYSMO: Lysine oxygenase | L-Lysine + O2 => CO2 + H+ + H2O + 5-Aminopentanamide | cytosol | 1.13.12.2 | - | -
APENTAMAH | H2O + 5-Aminopentanamide => 5-Aminopentanoate + Ammonia | cytosol | 3.5.1.30 | - | -
APTNAT: 5-aminopentanoate:2-oxoglutarate aminotransferase | 2-Oxoglutarate + 5-Aminopentanoate <=> L-Glutamate + 5-Oxopentanoate | cytosol | 2.6.1.48 | - | -
OXPTNDH: Glutarate-semialdehyde:NAD+ oxidoreductase | H2O + Nicotinamide adenine dinucleotide + 5-Oxopentanoate => 2 H+ + Nicotinamide adenine dinucleotide - reduced + Glutarate | cytosol | 1.2.1.20 | WP_007617424.1 or WP_007634355.1 | -
GLCOAS: Glutaryl-CoA synthetase | ATP + Coenzyme A + Glutarate => ADP + Phosphate + Glutaryl-CoA | cytosol | 6.2.1.6 | WP_007638309.1 | -
GLUTCOADHc: Glutaryl-CoA dehydrogenase (citosol) | Flavin adenine dinucleotide oxidized + H+ + Glutaryl-CoA => Crotonoyl-CoA + CO2 + Flavin adenine dinucleotide reduced | cytosol | 1.3.99.7 | WP_007637935.1 | -